Organism: Pseudohoeflea suaedae. Proteins placed by automatic annotation (unreviewed entries).

Sub-pathway: CDP-diacylglycerol from sn-glycerol 3-phosphate
Step 3 of 3: phosphatidate cytidylyltransferase (EC 2.7.7.41). Genes: E2A64_12910 (A0A4R5PKD6)
  a 1,2-diacyl-sn-glycero-3-phosphate + CTP + H(+) = a CDP-1,2-diacyl-sn-glycerol + diphosphate [RHEA:16229]

Pathway: CDP-diacylglycerol biosynthesis (phospholipid metabolism) in Pseudohoeflea suaedae.
